Protein ubiquitination in Sistotremastrum suecicum HHB10207 ss-3

Class: Protein modification. Proteins placed by automatic annotation (unreviewed entries).

Other members. Genes: SISSUDRAFT_1067420 (A0A165X576), SISSUDRAFT_1027616 (A0A165YPQ4), SISSUDRAFT_407289 (A0A165YQF0), SISSUDRAFT_1052076 (A0A166A4Z9), SISSUDRAFT_1051959 (A0A166A8F2), SISSUDRAFT_185566 (A0A166AH30), SISSUDRAFT_1048922 (A0A166C4Z6), SISSUDRAFT_1071050 (A0A166CV77), SISSUDRAFT_1046776 (A0A166DK49), SISSUDRAFT_554488 (A0A166EV36), SISSUDRAFT_1043172 (A0A166FXH5), SISSUDRAFT_1126450 (A0A166GAN7), SISSUDRAFT_1058540 (A0A166H8S5), SISSUDRAFT_979604 (A0A166HKK7), SISSUDRAFT_1125118 (A0A166HZR9), SISSUDRAFT_978355 (A0A166IEN4), SISSUDRAFT_1057111 (A0A166IVM2), SISSUDRAFT_976707 (A0A166J956)
